Oxidative phosphorylation in Ophiobolus disseminans

Class: Energy metabolism. Proteins placed by automatic annotation (unreviewed entries).

Other members. Genes: CC86DRAFT_374710 (A0A6A6ZG49), CC86DRAFT_408028 (A0A6A6ZVY6), CC86DRAFT_369973 (A0A6A7A0I0), CC86DRAFT_279437 (A0A6A7AJY7)
